Ubiquinone and other terpenoid-quinone biosynthesis in Psychromonas sp. CNPT3
Subsystem of KBase model GCF_000153405.2, a genome-scale metabolic model of Psychromonas sp. CNPT3. It holds 17 reactions and 17 genes.
The model file names no subsystems; reactions are grouped by the subsystem or pathway that their identifiers have in BiGG, VMH, KEGG or MetaCyc, so a group may be only a fragment of its pathway.

- 2-Oxoglutarate + L-Tyrosine <-> L-Glutamate + p-hydroxyphenylpyruvate in the cytosol. L-Tyrosine:2-oxoglutarate aminotransferase (EC 2.6.1.1, 2.6.1.5, 2.6.1.57), encoded by (PCNPT3_RS10190 and PCNPT3_RS06195) or (PCNPT3_RS03510 and PCNPT3_RS07605).
- Chorismate -> Pyruvate + 4-Hydroxybenzoate in the cytosol. chorismate pyruvate-lyase (4-hydroxybenzoate-forming) (EC 4.1.3.40), encoded by PCNPT3_RS01540.
- 4-Hydroxybenzoate + Solanesyl diphosphate <-> PPi + H+ + Nonaprenyl-4-hydroxybenzoate in the cytosol. solanesyl-diphosphate:4-hydroxybenzoate nonaprenyltransferase (EC 2.5.1.39), encoded by PCNPT3_RS01535.
- 4-Hydroxybenzoate + Farnesylfarnesylgeraniol -> PPi + H+ + 3-Octaprenyl-4-hydroxybenzoate in the cytosol. all-trans-octaprenyl-diphosphate:4-hydroxybenzoate 3-octaprenyltransferase (EC 2.5.1.-, 2.5.1.39), encoded by PCNPT3_RS01535.
- H+ + 3-Octaprenyl-4-hydroxybenzoate -> CO2 + 2-Octaprenylphenol in the cytosol. 3-octaprenyl-4-hydroxybenzoate carboxy-lyase (EC 4.1.1.-), encoded by PCNPT3_RS01860 or PCNPT3_RS11295.
- NADPH + O2 + H+ + 2-Octaprenylphenol -> H2O + NADP + 2-Octaprenyl-6-hydroxyphenol in the cytosol. rxn03394 (EC 1.14.13.-), encoded by PCNPT3_RS02730.
- S-Adenosyl-L-methionine + 2-Octaprenyl-6-hydroxyphenol <-> S-Adenosyl-homocysteine + H+ + 2-Octaprenyl-6-methoxyphenol in the cytosol. S-adenosyl-L-methionine:3-(all-trans-octaprenyl)benzene-1,2-diol 2-O-methyltransferase (EC 2.1.1.222), encoded by PCNPT3_RS03495.
- S-Adenosyl-L-methionine + 2-Octaprenyl-3-methyl-5-hydroxy-6-methoxy-1,4-benzoquinone <-> S-Adenosyl-homocysteine + H+ + Ubiquinone-8 in the cytosol. 3-demethylubiquinone-9 3-o-methyltransferase (EC 2.1.1.64), encoded by PCNPT3_RS03495.
- Chorismate <-> Isochorismate in the cytosol. Chorismate hydroxymutase (EC 5.4.4.2, 5.4.99.6), encoded by PCNPT3_RS11775 or PCNPT3_RS11775.
- 2-Oxoglutarate + H+ + Isochorismate -> CO2 + 2-Succinyl-5-enolpyruvyl-6-hydroxy-3-cyclohexene-1-carboxylate in the cytosol. 2-succinyl-5-enolpyruvyl-6-hydroxy-3-cyclohexene-1-carboxylate synthase (EC 2.2.1.9), encoded by PCNPT3_RS11780.
- 2-Succinyl-5-enolpyruvyl-6-hydroxy-3-cyclohexene-1-carboxylate -> Pyruvate + SHCHC in the cytosol. 2-succinyl-6-hydroxy-2,4-cyclohexadiene-1-carboxylate synthase (EC 4.2.99.20), encoded by PCNPT3_RS11785.
- SHCHC -> H2O + Succinylbenzoate in the cytosol. (1R,6R)-6-hydroxy-2-succinylcyclohexa-2,4-diene-1-carboxylate hydrolyase (2-succinylbenzoate-forming) (EC 4.2.1.113), encoded by PCNPT3_RS13065.
- ATP + CoA + Succinylbenzoate -> PPi + AMP + H+ + Succinylbenzoyl-CoA in the cytosol. O-Succinylbenzoate:CoA ligase (AMP-forming) (EC 6.2.1.26), encoded by PCNPT3_RS13070.
- Succinylbenzoyl-CoA -> CoA + 1-4-Dihydroxy-2-naphthoate in the cytosol. O-Succinylbenzoyl-CoA 1,4-dihydroxy-2-naphthoate-lyase (EC 4.1.3.36), encoded by PCNPT3_RS11790.
- H+ + Succinylbenzoyl-CoA -> H2O + 1,4-Dihydroxy-2-naphthoyl-CoA in the cytosol. 4-(2-carboxyphenyl)-4-oxobutanoyl-CoA dehydratase (cyclizing) (EC 4.1.3.36), encoded by PCNPT3_RS11790.
- S-Adenosyl-L-methionine + 2-Octaprenyl-6-methoxy-1,4-benzoquinone -> S-Adenosyl-homocysteine + H+ + 2-Octaprenyl-3-methyl-6-methoxy-1,4-benzoquinone in the cytosol. rxn03397_c0 (EC 2.1.1.201), no gene assigned.
- NADPH + O2 + H+ + 2-Octaprenyl-3-methyl-6-methoxy-1,4-benzoquinone -> H2O + NADP + 2-Octaprenyl-3-methyl-5-hydroxy-6-methoxy-1,4-benzoquinone in the cytosol. 2-Octaprenyl-3-methyl-6-methoxy-1,4-benzoquinone ,NADPH2:oxygen oxidoreductase (EC 1.14.13.-), encoded by PCNPT3_RS09960.

Genes: PCNPT3_RS11790, PCNPT3_RS03495, PCNPT3_RS01535, PCNPT3_RS11785, PCNPT3_RS10190, PCNPT3_RS06195, PCNPT3_RS03510, PCNPT3_RS07605, PCNPT3_RS01540, PCNPT3_RS09960, PCNPT3_RS01860, PCNPT3_RS11295, PCNPT3_RS11780, PCNPT3_RS02730, PCNPT3_RS13070, PCNPT3_RS11775, PCNPT3_RS13065